Aminobenzoate degradation - Corynebacterium falsenii
KEGG pathway cfn00627
Organism: Corynebacterium falsenii (Prokaryotes > Bacteria > Actinomycetota > Corynebacterium)
Projected from a reference pathway through KEGG orthologs, so not all of it need apply to this organism.
Class: Metabolism > Xenobiotics biodegradation and metabolism

Reactions:
  Crotonoyl-CoA => (S)-3-Hydroxybutanoyl-CoA. (S)-3-Hydroxybutanoyl-CoA <=> Crotonoyl-CoA + H2O (R03026, EC 4.2.1.17). Catalysed by enoyl-CoA hydratase: CFAL_02385.
  Thiobenzamide => Thiobenzamide S-oxide. Thiobenzamide + Oxygen + NADPH + H+ <=> Thiobenzamide S-oxide + NADP+ + H2O (R07836, EC 1.14.13.-). Catalysed by monooxygenase: CFAL_11610.
  Thiobenzamide S-oxide => Thiobenzamide S,S-dioxide. Thiobenzamide S-oxide + NADPH + H+ + Oxygen <=> Thiobenzamide S,S-dioxide + NADP+ + H2O (R07837, EC 1.14.13.-). Catalysed by monooxygenase: CFAL_11610.
  Benzamide => Benzoate. Benzamide + H2O <=> Benzoate + Ammonia (R05590, EC 3.5.1.4). Catalysed by amidase: CFAL_00765.

Compounds on the reference map, across all species:
Catechol; Anthranilate; Phenol; 4-Hydroxybenzoate; Benzoate; 2,3-Dihydroxybenzoate; 3,4-Dihydroxybenzoate; Benzaldehyde; Aniline; p-Benzoquinone; Benzoyl-CoA; Hydroquinone; 4-Aminobenzoate; 3-Hydroxyanthranilate; 4-Hydroxybenzaldehyde; 4-Hydroxy-3-methoxy-benzaldehyde; 4-Nitrophenol; Crotonoyl-CoA; 1,2,3-Trihydroxybenzene; (S)-3-Hydroxybutanoyl-CoA; Gallate; o-Methoxyphenol; (R)-Mandelate; (S)-Mandelate; 2-Aminophenol; alpha-Oxo-benzeneacetic acid; Phloroglucinol; 2-Maleylacetate; 4-Nitrocatechol; Anthraniloyl-CoA; 4-Hydroxyaniline; Hydroxylaminobenzene; Phenolic phosphate; Benzene-1,2,4-triol; 4-Hydroxybenzoyl-CoA; (S)-4-Hydroxymandelate; 4-Nitrophenyl phosphate; 4-Hydroxyphenylglyoxylate; 2-Pyrone-4,6-dicarboxylate; 2-Aminomuconate semialdehyde; (1E)-4-Oxobut-1-ene-1,2,4-tricarboxylate; 4-Carboxy-2-hydroxymuconate semialdehyde; 2-Amino-5-oxocyclohex-1-enecarbonyl-CoA; 3-O-Methylgallate; Benzoyl phosphate; Vanillyl alcohol; 4-Aminobenzenesulfonate; Terephthalate; Parathion; Aminoparathion; Paraoxon; Diethylthiophosphoric acid; Diethylphosphoric acid; Vanillate; 4-Carboxy-4'-sulfoazobenzene; 4-Sulfocatechol; 3-Sulfomuconate; 4-Sulfolactone; Dihydrophloroglucinol; Nitrobenzene; Nitrosobenzene; 2-Hydroxy-1,4-benzoquinone; (R)-Mandelamide; 1,4-Cyclohexanedione; Benzonitrile; Benzamide; Syringic acid; 3-Nitrophenol; 3-Hydroxyaminophenol; Aminohydroquinone; Phenylboronic acid; o-Nitrobenzoate; o-Hydroxylaminobenzoate; Cyclopropanecarboxylate; Cyclopropanecarboxyl-CoA; 3-Hydroxy-5-oxohexanoate; 3-Hydroxy-5-oxohexanoyl-CoA; Thiobenzamide; Thiobenzamide S-oxide; Thiobenzamide S,S-dioxide; 5-Carboxyvanillic acid; 4-Carboxy-2-hydroxy-6-methoxy-6-oxohexa-2,4-dienoate; 5,5'-Dehydrodivanillate; 2,2',3-Trihydroxy-3'-methoxy-5,5'-dicarboxybiphenyl; 4-[2-(5-Carboxy-2-hydroxy-3-methoxyphenyl)-2-oxoethylidene]-2-hydroxy-2-pentenedioate; 4-Aminocatechol

Related pathways:
  Benzoate degradation; Tryptophan metabolism
